Pathway: Glycerolipid metabolism - Luteibacter aegosomaticola
KEGG pathway laes00561
Organism: Luteibacter aegosomaticola (Prokaryotes > Bacteria > other Gammaproteobacteria > Luteibacter)
Genes are placed on KEGG's reference pathway by orthology. The organism may not use every step.
Class: Metabolism > Lipid metabolism

Reactions
sn-Glycerol 3-phosphate => 1-Acyl-sn-glycerol 3-phosphate. sn-Glycerol 3-phosphate + Acyl-CoA <=> 1-Acyl-sn-glycerol 3-phosphate + CoA (R00851, EC 2.3.1.15). Catalysed by glycerol-3-phosphate O-acyltransferase: plsB (L2Y96_01990).
Glycerol => sn-Glycerol 3-phosphate. ATP + Glycerol <=> ADP + sn-Glycerol 3-phosphate (R00847, EC 2.7.1.30). Catalysed by glycerol kinase: glpK (L2Y96_19555).
1,2-Diacyl-sn-glycerol => Phosphatidate. ATP + 1,2-Diacyl-sn-glycerol <=> ADP + Phosphatidate (R02240, EC 2.7.1.107). Catalysed by diacylglycerol kinase (ATP): L2Y96_16220.
1,2-Diacyl-sn-glycerol => 3-D-Glucosyl-1,2-diacylglycerol. UDP-glucose + 1,2-Diacyl-sn-glycerol <=> UDP + 3-D-Glucosyl-1,2-diacylglycerol (R02689, EC 2.4.1.315). Catalysed by processive 1,2-diacylglycerol beta-glucosyltransferase: L2Y96_14885.
3-D-Glucosyl-1,2-diacylglycerol => Diglucosyldiacylglycerol. 3-D-Glucosyl-1,2-diacylglycerol + UDP-glucose <=> Diglucosyldiacylglycerol + UDP (R04377, EC 2.4.1.315). Catalysed by processive 1,2-diacylglycerol beta-glucosyltransferase: L2Y96_14885.
Digalactosyl-diacylglycerol => 1,2-Diacyl-3-beta-D-galactosyl-sn-glycerol. Digalactosyl-diacylglycerol + H2O <=> 1,2-Diacyl-3-beta-D-galactosyl-sn-glycerol + D-Galactose (R04470, EC 3.2.1.22). Catalysed by alpha-galactosidase: L2Y96_13790, L2Y96_07755.
Glycerone => Glycerone phosphate. ATP + Glycerone <=> ADP + Glycerone phosphate (R01011, EC 2.7.1.29). Catalysed by triose/dihydroxyacetone kinase / FAD-AMP lyase (cyclizing): L2Y96_06705.
D-Glyceraldehyde <=> D-Glycerate. D-Glyceraldehyde + NAD+ + H2O <=> D-Glycerate + NADH + H+ (R01752, EC 1.2.1.3). Catalysed by aldehyde dehydrogenase (NAD+): L2Y96_15630.
D-Glycerate => 3-Phospho-D-glycerate. ATP + D-Glycerate <=> ADP + 3-Phospho-D-glycerate (R01514, EC 2.7.1.31). Catalysed by D-glycerate 3-kinase: L2Y96_06485.
Glycerol <=> D-Glyceraldehyde. Glycerol + NADP+ <=> D-Glyceraldehyde + NADPH + H+ (R01041, EC 1.1.1.2). Catalysed by alcohol dehydrogenase (NADP+): L2Y96_22835.
